DNA replication in Pengzhenrongella sicca

Class: Genetic information processing. Proteins placed by automatic annotation (unreviewed entries).

Member: ribonucleoside-diphosphate reductase (EC 1.17.4.1). Genes: nrdE (J4E96_18930, A0A8A4ZE72), J4E96_18900 (A0A8A4ZEH8), nrdF (J4E96_18925, A0A8A4ZI72), J4E96_18895 (A0A8A4ZKQ4)
  a 2'-deoxyribonucleoside 5'-diphosphate + [thioredoxin]-disulfide + H2O = a ribonucleoside 5'-diphosphate + [thioredoxin]-dithiol [RHEA:23252]
